Ribosome 50S subunit in Deferribacter desulfuricans SSM1

Genome GCF_000010985.1 (Deferribacterota); 31 of 33 orthologous groups present.

- RplA, Ribosomal protein L1 (COG0081): DEFDS_RS08960 (WP_013008483.1, 233 aa)
- RplB, Ribosomal protein L2 (COG0090): DEFDS_RS08895 (WP_013008470.1, 274 aa)
- RplC, Ribosomal protein L3 (COG0087): DEFDS_RS08910 (WP_013008473.1, 214 aa)
- RplD, Ribosomal protein L4 (COG0088): DEFDS_RS08905 (WP_013008472.1, 209 aa)
- RplE, Ribosomal protein L5 (COG0094): DEFDS_RS08850 (WP_013008461.1, 179 aa)
- RplF, Ribosomal protein L6P/L9E (COG0097): DEFDS_RS08835 (WP_013008458.1, 178 aa)
- RplI, Ribosomal protein L9 (COG0359): DEFDS_RS00175 (WP_013006795.1, 148 aa)
- RplJ, Ribosomal protein L10 (COG0244): DEFDS_RS08955 (WP_013008482.1, 173 aa)
- RplK, Ribosomal protein L11 (COG0080): DEFDS_RS08965 (WP_013008484.1, 141 aa)
- RplL, Ribosomal protein L7/L12 (COG0222): DEFDS_RS08950 (WP_013008481.1, 128 aa)
- RplM, Ribosomal protein L13 (COG0102): DEFDS_RS01270 (WP_013007005.1, 141 aa)
- RplN, Ribosomal protein L14 (COG0093): DEFDS_RS08860 (WP_013008463.1, 122 aa)
- RplO, Ribosomal protein L15 (COG0200): DEFDS_RS08820 (WP_013008455.1, 149 aa)
- RplP, Ribosomal protein L16/L10AE (COG0197): DEFDS_RS08875 (WP_013008466.1, 142 aa)
- RplQ, Ribosomal protein L17 (COG0203): DEFDS_RS08770 (WP_013008445.1, 132 aa)
- RplR, Ribosomal protein L18 (COG0256): DEFDS_RS08830 (WP_013008457.1, 121 aa)
- RplS, Ribosomal protein L19 (COG0335): DEFDS_RS01275 (WP_013007006.1, 115 aa)
- RplT, Ribosomal protein L20 (COG0292): DEFDS_RS07550 (WP_013008207.1, 115 aa)
- RplU, Ribosomal protein L21 (COG0261): DEFDS_RS01350 (WP_013007021.1, 104 aa)
- RplV, Ribosomal protein L22 (COG0091): DEFDS_RS08885 (WP_013008468.1, 110 aa)
- RplW, Ribosomal protein L23 (COG0089): DEFDS_RS08900 (WP_013008471.1, 93 aa)
- RplX, Ribosomal protein L24 (COG0198): DEFDS_RS08855 (WP_013008462.1, 109 aa)
- RpmA, Ribosomal protein L27 (COG0211): DEFDS_RS01355 (WP_013007022.1, 86 aa)
- RpmB, Ribosomal protein L28 (COG0227): DEFDS_RS01590 (WP_013007065.1, 62 aa)
- RpmC, Ribosomal protein L29 (COG0255): DEFDS_RS08870 (WP_013008465.1, 68 aa)
- RpmE, Ribosomal protein L31 (COG0254): DEFDS_RS00495 (WP_013006857.1, 72 aa)
- RpmF, Ribosomal protein L32 (COG0333): DEFDS_RS00750 (WP_013006908.1, 60 aa)
- RpmG, Ribosomal protein L33 (COG0267): DEFDS_RS08985 (WP_013008487.1, 49 aa)
- RpmH, Ribosomal protein L34 (COG0230): DEFDS_RS01745 (WP_231841048.1, 41 aa)
- RpmI, Ribosomal protein L35 (COG0291): DEFDS_RS07555 (WP_013008208.1, 65 aa)
- RpmJ, Ribosomal protein L36 (COG0257): DEFDS_RS08795 (WP_013008450.1, 37 aa)
Not found in this genome: RplY (COG1825), RpmD (COG1841)
